L-lysine biosynthesis via DAP pathway in Marinicauda pacifica

Class: Amino-acid biosynthesis. Proteins placed by automatic annotation (unreviewed entries).

Sub-pathway: (S)-tetrahydrodipicolinate from L-aspartate
Step 1 of 4: aspartate kinase (EC 2.7.2.4). Genes: E5162_10150 (A0A4S2H9B2)
  L-aspartate + ATP = 4-phospho-L-aspartate + ADP [RHEA:23776]
Step 2 of 4: aspartate-semialdehyde dehydrogenase (EC 1.2.1.11). Genes: asd (E5162_11985, A0A4V3RZ00)
  L-aspartate 4-semialdehyde + phosphate + NADP(+) = 4-phospho-L-aspartate + NADPH + H(+) [RHEA:24284]
Step 3 of 4: 4-hydroxy-tetrahydrodipicolinate synthase (EC 4.3.3.7). Genes: dapA (E5162_04895, A0A4S2HFD2)
  L-aspartate 4-semialdehyde + pyruvate = (2S,4S)-4-hydroxy-2,3,4,5-tetrahydrodipicolinate + H2O + H(+) [RHEA:34171]
Step 4 of 4: 4-hydroxy-tetrahydrodipicolinate reductase (EC 1.17.1.8). Genes: dapB (E5162_12565, A0A4S2H9C4)
  (S)-2,3,4,5-tetrahydrodipicolinate + NADP(+) + H2O = (2S,4S)-4-hydroxy-2,3,4,5-tetrahydrodipicolinate + NADPH + H(+) [RHEA:35331]
  (S)-2,3,4,5-tetrahydrodipicolinate + NAD(+) + H2O = (2S,4S)-4-hydroxy-2,3,4,5-tetrahydrodipicolinate + NADH + H(+) [RHEA:35323]

Sub-pathway: LL-2,6-diaminopimelate from (S)-tetrahydrodipicolinate (succinylase route)
Step 1 of 3: 2,3,4,5-tetrahydropyridine-2,6-dicarboxylate N-succinyltransferase (EC 2.3.1.117). Genes: dapD (E5162_01450, A0A4S2HEE6)
  (S)-2,3,4,5-tetrahydrodipicolinate + succinyl-CoA + H2O = (S)-2-succinylamino-6-oxoheptanedioate + CoA [RHEA:17325]
Step 3 of 3: succinyl-diaminopimelate desuccinylase (EC 3.5.1.18). Genes: dapE (E5162_01440, A0A4S2HD54)
  N-succinyl-(2S,6S)-2,6-diaminopimelate + H2O = (2S,6S)-2,6-diaminopimelate + succinate [RHEA:22608]

Sub-pathway: DL-2,6-diaminopimelate from LL-2,6-diaminopimelate
Step 1 of 1: diaminopimelate epimerase (EC 5.1.1.7). Genes: dapF (E5162_12020, A0A4S2H9M4)
  (2S,6S)-2,6-diaminopimelate = meso-2,6-diaminopimelate [RHEA:15393]

Not placed at a step:
Other members. Genes: E5162_07285 (A0A4S2HAB9)
